A KEGG organism pathway
Organism: Pyrodictium delaneyi (Prokaryotes > Archaea > Thermoproteota > Pyrodictium)
Projected from a reference pathway through KEGG orthologs, so not all of it need apply to this organism.

Reactions
* Acetyl-CoA => Acetoacetyl-CoA. 2 Acetyl-CoA <=> CoA + Acetoacetyl-CoA (R00238, EC 2.3.1.9). Catalysed by acetyl-CoA C-acetyltransferase: Pyrde_0240, Pyrde_0426.
* D-Ribulose 1,5-bisphosphate => 2-Phosphoglycolate + 3-Phospho-D-glycerate. D-Ribulose 1,5-bisphosphate + Oxygen <=> 3-Phospho-D-glycerate + 2-Phosphoglycolate (R03140, EC 4.1.1.39). Catalysed by ribulose-bisphosphate carboxylase large chain: Pyrde_1506.
* 2-Phosphoglycolate => Glycolate. 2-Phosphoglycolate + H2O <=> Glycolate + Orthophosphate (R01334, EC 3.1.3.18). Catalysed by phosphoglycolate phosphatase: Pyrde_1508.
* Glyoxylate + L-Glutamate => 2-Oxoglutarate + Glycine. Glycine + 2-Oxoglutarate <=> Glyoxylate + L-Glutamate (R00372, EC 2.6.1.-). Catalysed by 2-aminoadipate transaminase: Pyrde_0142.
* Glyoxylate => Glycine. L-Alanine + Glyoxylate <=> Pyruvate + Glycine (R00369, EC 2.6.1.-). Catalysed by 2-aminoadipate transaminase: Pyrde_0142.
* Glycine => L-Serine. 5,10-Methylenetetrahydrofolate + Glycine + H2O <=> Tetrahydrofolate + L-Serine (R00945, EC 2.1.2.1). Catalysed by glycine hydroxymethyltransferase: Pyrde_1073.
* Hydroxypyruvate => D-Glycerate. D-Glycerate + NAD+ <=> Hydroxypyruvate + NADH + H+ (R01388, EC 1.1.1.26). Catalysed by glyoxylate reductase: Pyrde_1597.
* Glycine => Ammonia. Glycine + Tetrahydrofolate + NAD+ <=> 5,10-Methylenetetrahydrofolate + Ammonia + CO2 + NADH + H+ (R01221, EC 1.4.1.27). Catalysed by glycine cleavage system P protein (glycine dehydrogenase) subunit 1: Pyrde_1179; glycine cleavage system P protein (glycine dehydrogenase) subunit 2: Pyrde_1178; dihydrolipoyl dehydrogenase: Pyrde_0940; glycine cleavage system T protein (aminomethyltransferase): Pyrde_1561; glycine cleavage system H protein: Pyrde_1470.
* Formate <=> CO2. Formate + NAD+ <=> H+ + CO2 + NADH (R00519, EC 1.17.1.9). Catalysed by formate dehydrogenase major subunit: Pyrde_1511; formate dehydrogenase iron-sulfur subunit: Pyrde_1512; formate dehydrogenase subunit gamma: Pyrde_1513.
* Glycolate <=> Glyoxylate. Glycolate + NAD+ <=> Glyoxylate + NADH + H+ (R00717, EC 1.1.1.26). Catalysed by glyoxylate reductase: Pyrde_1597.
* L-Glutamate => L-Glutamine. ATP + L-Glutamate + Ammonia <=> ADP + Orthophosphate + L-Glutamine (R00253, EC 6.3.1.2). Catalysed by glutamine synthetase: Pyrde_1133.
* D-Glycerate => 2-Phospho-D-glycerate. D-Glycerate + ATP <=> 2-Phospho-D-glycerate + ADP (R08572, EC 2.7.1.165). Catalysed by glycerate 2-kinase: Pyrde_0332.
* Acetate => Acetyl-CoA. ATP + Acetate + CoA <=> AMP + Diphosphate + Acetyl-CoA (R00235, EC 6.2.1.1). Catalysed by acetyl-CoA synthetase: Pyrde_0366.

The pathway described above: Glyoxylate and dicarboxylate metabolism - Pyrodictium delaneyi
KEGG pathway pdl00630
Class: Metabolism > Carbohydrate metabolism

Modules complete in this genome
* Glycine cleavage system (M00621)
* Pentose bisphosphate pathway (nucleoside degradation), archaea, nucleoside/NMP => 3-PGA/glycerone phosphate (M00968)
